Sphingolipid metabolism in Fusarium circinatum

Class: Lipid metabolism. Proteins placed by automatic annotation (unreviewed entries).

Member: sphingolipid 4-desaturase (EC 1.14.19.17). Genes: FCIRC_3206 (A0A8H5UAZ9)
  an N-acylsphinganine + 2 Fe(II)-[cytochrome b5] + O2 + 2 H(+) = an N-acylsphing-4-enine + 2 Fe(III)-[cytochrome b5] + 2 H2O [RHEA:46544]
Other members. Genes: FCIRC_9854 (A0A8H5WPT2), FCIRC_966 (A0A8H5XBX6), FCIRC_115 (A0A8H6CTY0)
